One subsystem of 16bestgem Dictyota dichotoma MALE, a genome-scale metabolic model of Dictyota dichotoma: 3 reactions and 10 genes.

1. N-[(R)-4'-Phosphopantothenoyl]-L-cysteine carboxy-lyase
   H+ + (R)-4'-phosphopantothenoyl-L-cysteine -> 4'-phosphopantetheine + CO2  (cytosol)
   Genes: (D_dichotoma_M_contig538_15961_1) or (D_dichotoma_M_contig497_15200_1) or (D_dichotoma_M_contig159_4078_1) or (D_dichotoma_M_contig39_12873_1) or (D_dichotoma_M_contig15_3583_1) or (D_dichotoma_M_contig194_5975_1)

2. ATP:pantetheine-4'-phosphate adenylyltransferase
   H+ + 4'-phosphopantetheine + ATP -> 3'-dephospho-CoA + diphosphate  (cytosol)
   Genes: (D_dichotoma_M_contig206_6600_1) or (D_dichotoma_M_contig1249_1945_1) or (D_dichotoma_M_contig390_12902_1)

3. ATP:dephospho-CoA 3'-phosphotransferase
   3'-dephospho-CoA + ATP -> CoA + ADP + H+  (cytosol)
   Genes: (D_dichotoma_M_contig390_12902_1) or (D_dichotoma_M_contig206_6600_1) or (D_dichotoma_M_contig2034_6498_1)

Subsystem: coenzyme A biosynthesis I (prokaryotic)